Cyanoamino acid metabolism in Drosophila ananassae
Subsystem of Path2Models BMID000000140618, a genome-scale metabolic model of Drosophila ananassae. It holds 5 reactions and 5 genes.
The model assigns no subsystems; reactions are grouped by the KEGG pathway of their KEGG reaction, so a group may be only a fragment of its pathway. Arrows are two-way because the pipeline did not curate directions.

1. 5,10-Methylenetetrahydrofolate:glycine hydroxymethyltransferase (MNXR2619_i), EC 2.1.2.1
   (6R)-5,10-methylenetetrahydrofolate + H2O + glycine <=> L-serine + (6S)-5,6,7,8-tetrahydrofolate  (intracellular)
   Genes: Shmt or LOC6498623
   KEGG R00945

2. (5-Glutamyl)-peptide:amino-acid 5-glutamyltransferase (MNXR41383_i), EC 2.3.2.2
   H2O + gamma-Glutamyl-beta-cyanoalanine <=> H(+) + 3-cyano-L-alaninate + L-glutamate  (intracellular)
   Genes: LOC116656434 or LOC6505070
   KEGG R03970

3. gamma-Glutamyl-beta-aminopropiononitrile amidohydrolase (MNXR59575_i), EC 2.3.2.2
   H2O + gamma-glutamyl-beta-aminopropiononitrile <=> β-aminopropionitrile + L-glutamate  (intracellular)
   Genes: LOC116656434 or LOC6505070
   KEGG R03971

4. L-aspartate:ammonia ligase (AMP-forming) (MNXR844_i), EC 6.3.1.1, 6.3.5.4
   H(+) + diphosphate(3-) + AMP + L-asparagine zwitterion <=> NH4(+) + ATP + L-aspartate(1-)  (intracellular)
   Genes: AsnS
   KEGG R00483

5. L-Asparagine amidohydrolase (MNXR842_i), EC 3.5.1.1, 3.5.1.38, 3.5.5.4
   NH4(+) + L-aspartate(1-) <=> L-asparagine zwitterion + H2O  (intracellular)
   Genes: AsnS
   KEGG R00485

Genes: Shmt, LOC6498623, LOC116656434, LOC6505070, AsnS